Pathway: Atrazine degradation - Dickeya fangzhongdai DSM 101947
KEGG pathway dfn00791
Organism: Dickeya fangzhongdai DSM 101947 (Prokaryotes > Bacteria > Enterobacteria > Dickeya)
Projected from a reference pathway through KEGG orthologs, so not all of it need apply to this organism.
Class: Metabolism > Xenobiotics biodegradation and metabolism

Reactions:
* Urea => Urea-1-carboxylate. ATP + Urea + HCO3- <=> ADP + Orthophosphate + Urea-1-carboxylate (R00774, EC 6.3.4.6). Catalysed by urea/guanidine carboxylase: uca (CVE23_00310).
* Urea-1-carboxylate => CO2. Urea-1-carboxylate + H2O <=> 2 CO2 + 2 Ammonia (R00005, EC 3.5.1.54). Catalysed by allophanate hydrolase: atzF (CVE23_17460).
* ATP + Guanidine + HCO3- <=> ADP + Orthophosphate + Carboxyguanidine (R13626, EC 6.3.4.26). Catalysed by urea/guanidine carboxylase: uca.
* Carboxyguanidine + H2O <=> Urea-1-carboxylate + Ammonia (R13628, EC 3.5.1.140). Catalysed by carboxyguanidine deiminase: CVE23_00320; carboxyguanidine deiminase: CVE23_00315.

Compounds on the reference map, across all species:
CO2; Urea; HCO3-; Urea-1-carboxylate; Cyanamide; Atrazine; Hydroxyatrazine; N-Isopropylammelide; Cyanuric acid; Biuret; Deisopropylatrazine; Deisopropylhydroxyatrazine; N-Ethylammelide; Deethylatrazine; Deisopropyldeethylatrazine; Ammeline; Ammelide; 2-Chloro-4-hydroxy-6-amino-1,3,5-triazine; Melamine; Cyromazine; N-Cyclopropylammeline; N-Cyclopropylammelide; Guanidine; 1-Carboxybiuret; Urea-1,3-dicarboxylate; Guanylurea; Carboxyguanidine; Triuret
